One subsystem of AGORA2 Clostridium polynesiense MS1, a genome-scale metabolic model of Clostridium polynesiense MS1, version 2.01: 7 reactions and 6 genes.

1. Formate Dehydrogenase, EC 1.2.1.2
   Formate + NAD+ -> CO2 + NADH  (cytosol)
   Genes: TA89_RS08015

2. Glycolate oxidase, EC 1.1.3.15
   glycolate + O2 -> glyoxylate + Hydrogen peroxide  (cytosol)
   Genes: unknown gene and TA89_RS17215

3. Glyoxylate Oxidase
   glyoxylate + H2O + NAD+ -> 2 H+ + NADH + oxalate(2-)  (cytosol)
   Genes: TA89_RS08485 or TA89_RS03595

4. Glycolate oxidase, EC 1.1.3.15
   glycolate + Ubiquinone-8 -> glyoxylate + Ubiquinol-8  (cytosol)
   Genes: TA89_RS17215 and unknown genes

5. Glycolate oxidase, EC 1.1.3.15
   glycolate + Menaquinone 8 -> glyoxylate + Menaquinol 8  (cytosol)
   Genes: unknown gene and TA89_RS17215 and unknown gene

6. Glycolate oxidase, EC 1.1.3.15
   2-Demethylmenaquinone 8 + glycolate -> 2-Demethylmenaquinol 8 + glyoxylate  (cytosol)
   Genes: unknown gene and TA89_RS17215 and unknown gene

7. L(+)-tartrate dehydratase, EC 4.2.1.32
   L-tartrate -> H2O + Oxaloacetate  (cytosol)
   Genes: TA89_RS00860 or TA89_RS00855

Genes: TA89_RS08015, TA89_RS08485, TA89_RS03595, TA89_RS17215, TA89_RS00860, TA89_RS00855

Subsystem: Glyoxylate and dicarboxylate metabolism